Protein modification > tyrosine sulfation
Saccharum spontaneum, MapMan bin assignment (PLAZA 5.0)

Identifier: 18.6
Parent bin: Protein modification
Child terms with annotated genes: Protein modification > tyrosine sulfation > tyrosyl protein sulfotransferase (6)

Protein modification > tyrosine sulfation > tyrosyl protein sulfotransferase (6):
- Sspon.08G0014480-1A
- Sspon.08G0014490-1A
- Sspon.08G0014490-1P
- Sspon.08G0014500-1A
- Sspon.08G0030240-1D
- Sspon.08G0030370-1D
